A KEGG organism pathway
Organism: Polaribacter cellanae (Prokaryotes > Bacteria > Bacteroidota > Polaribacter)
The steps and any description are KEGG's general ones. This genome's genes are matched to them by orthology.
Only part of this genome's gene assignments is listed here.

Reaction sequence 1
1. D-Fructose 6-phosphate <=> D-Mannose 6-phosphate. D-Mannose 6-phosphate <=> D-Fructose 6-phosphate (R00772, EC 5.3.1.8). Catalysed by mannose-6-phosphate isomerase: J3359_14825.
2. D-Mannose 6-phosphate <=> D-Mannose 1-phosphate (R01818, EC 5.4.2.8). Catalysed by phosphomannomutase: glmM (J3359_05510).
3. D-Mannose 1-phosphate <=> GDP-mannose. GTP + D-Mannose 1-phosphate <=> Diphosphate + GDP-mannose (R00885, EC 2.7.7.13). Catalysed by mannose-1-phosphate guanylyltransferase: J3359_06580.

Reaction sequence 2
1. alpha-D-Galactose => alpha-D-Galactose 1-phosphate. ATP + alpha-D-Galactose <=> ADP + alpha-D-Galactose 1-phosphate (R01092, EC 2.7.1.6). Catalysed by galactokinase: galK (J3359_07065).
2. alpha-D-Galactose 1-phosphate <=> UDP-alpha-D-galactose. UDP-glucose + alpha-D-Galactose 1-phosphate <=> D-Glucose 1-phosphate + UDP-alpha-D-galactose (R00955, EC 2.7.7.12). Catalysed by UDPglucose--hexose-1-phosphate uridylyltransferase: J3359_07070.

Reaction sequence 3
1. UDP-glucose <=> UDP-alpha-D-galactose (R00291, EC 5.1.3.2). Catalysed by UDP-glucose 4-epimerase: galE (J3359_15135).
2. UDP-alpha-D-galactose <=> UDP-alpha-D-galactofuranose (R00505, EC 5.4.99.9). Catalysed by UDP-galactopyranose mutase: glf (J3359_01850).

Reaction sequence 4 (genes listed for only part of it)
1. D-Fructose 6-phosphate => D-Glucosamine 6-phosphate. L-Glutamine + D-Fructose 6-phosphate <=> L-Glutamate + D-Glucosamine 6-phosphate (R00768, EC 2.6.1.16). Catalysed by glutamine---fructose-6-phosphate transaminase (isomerizing): glmS (J3359_12325).
2. D-Glucosamine 6-phosphate <=> alpha-D-Glucosamine 1-phosphate. Reaction R02060.
3. alpha-D-Glucosamine 1-phosphate => N-Acetyl-alpha-D-glucosamine 1-phosphate. Reaction R05332.
4. N-Acetyl-alpha-D-glucosamine 1-phosphate => UDP-N-acetyl-alpha-D-glucosamine. Reaction R00416.
5. UDP-N-acetyl-alpha-D-glucosamine => UDP-N-acetyl-3-(1-carboxyvinyl)-D-glucosamine. Phosphoenolpyruvate + UDP-N-acetyl-alpha-D-glucosamine <=> UDP-N-acetyl-3-(1-carboxyvinyl)-D-glucosamine + Orthophosphate (R00660, EC 2.5.1.7). Catalysed by UDP-N-acetylglucosamine 1-carboxyvinyltransferase: murA (J3359_02690).
6. UDP-N-acetyl-3-(1-carboxyvinyl)-D-glucosamine => UDP-N-acetylmuramate. UDP-N-acetylmuramate + NAD+ <=> UDP-N-acetyl-3-(1-carboxyvinyl)-D-glucosamine + NADH + H+ (R03191, EC 1.3.1.98). Catalysed by UDP-N-acetylmuramate dehydrogenase: murB (J3359_01040). Alternatively: UDP-N-acetylmuramate + NADP+ <=> UDP-N-acetyl-3-(1-carboxyvinyl)-D-glucosamine + NADPH + H+ (R03192, EC 1.3.1.98). Catalysed by UDP-N-acetylmuramate dehydrogenase: murB.

Reaction sequence 5 (genes listed for only part of it)
1. alpha-D-Glucose => alpha-D-Glucose 6-phosphate. Polyphosphate + alpha-D-Glucose <=> Polyphosphate + alpha-D-Glucose 6-phosphate (R02189, EC 2.7.1.63). Catalysed by polyphosphate glucokinase: J3359_02560.
2. alpha-D-Glucose 6-phosphate <=> D-Glucose 1-phosphate. D-Glucose 1-phosphate <=> alpha-D-Glucose 6-phosphate (R00959, EC 5.4.2.2). Catalysed by phosphoglucomutase: J3359_05025.
3. D-Glucose 1-phosphate <=> UDP-glucose. Reaction R00289.

Further reactions
  1,6-Anhydro-N-acetyl-beta-muramate => N-Acetylmuramic acid 6-phosphate. ATP + 1,6-Anhydro-N-acetyl-beta-muramate + H2O <=> ADP + N-Acetylmuramic acid 6-phosphate (R12755, EC 2.7.1.170). Catalysed by anhydro-N-acetylmuramic acid kinase: J3359_17150.
  UDP-glucose => UDP-glucuronate. UDP-glucose + H2O + 2 NAD+ <=> UDP-glucuronate + 2 NADH + 2 H+ (R00286, EC 1.1.1.22). Catalysed by UDPglucose 6-dehydrogenase: J3359_17195.
  D-Glucosamine 6-phosphate => D-Fructose 6-phosphate. D-Glucosamine 6-phosphate + H2O <=> D-Fructose 6-phosphate + Ammonia (R00765, EC 3.5.99.6). Catalysed by glucosamine-6-phosphate deaminase: nagB (J3359_07020).
  UDP-N-acetyl-alpha-D-glucosamine <=> UDP-N-acetyl-D-galactosamine (R00418, EC 5.1.3.7). Catalysed by UDP-N-acetylglucosamine/UDP-N-acetyl-alpha-D-glucosaminouronate 4-epimerase: J3359_17200.
  UDP-N-acetyl-alpha-D-glucosamine <=> UDP-N-acetyl-D-mannosamine (R00420, EC 5.1.3.14). Catalysed by UDP-N-acetylglucosamine 2-epimerase (non-hydrolysing): wecB (J3359_17220).
  Chitin => N-Acetyl-D-glucosamine. Chitin + H2O <=> N-Acetyl-D-glucosamine + Chitin (R01206, EC 3.2.1.14). Catalysed by chitinase: J3359_11860, J3359_14235, J3359_15560.
  Chitin => Chitobiose. Chitin + H2O <=> Chitobiose + Chitin (R02334, EC 3.2.1.14). Catalysed by chitinase: J3359_11860, J3359_14235, J3359_15560.
  Chitobiose => N-Acetyl-D-glucosamine. Chitobiose + H2O <=> 2 N-Acetyl-D-glucosamine (R00022, EC 3.2.1.52). Catalysed by beta-N-acetylhexosaminidase: J3359_16160; hexosaminidase: J3359_10440, J3359_15580, J3359_16830.
  N-Acetylmuramic acid 6-phosphate <=> N-Acetyl-D-glucosamine 6-phosphate. (R)-Lactate + N-Acetyl-D-glucosamine 6-phosphate <=> N-Acetylmuramic acid 6-phosphate + H2O (R08555, EC 4.2.1.126). Catalysed by N-acetylmuramic acid 6-phosphate etherase: murQ (J3359_18140).
  alpha-D-Glucose 6-phosphate <=> beta-D-Fructose 6-phosphate (R02740, EC 5.3.1.9). Catalysed by glucose-6-phosphate isomerase: pgi (J3359_07910).
  alpha-D-Glucose 6-phosphate <=> D-Fructose 6-phosphate (R13199, EC 5.3.1.9). Catalysed by glucose-6-phosphate isomerase: pgi.
  D-Glucose 1-phosphate <=> ADP-glucose. ATP + D-Glucose 1-phosphate <=> Diphosphate + ADP-glucose (R00948, EC 2.7.7.27). Catalysed by glucose-1-phosphate adenylyltransferase: J3359_05590.
  D-Glucose 1-phosphate => dTDP-glucose. dTTP + D-Glucose 1-phosphate <=> Diphosphate + dTDP-glucose (R02328, EC 2.7.7.24). Catalysed by glucose-1-phosphate thymidylyltransferase: rfbA (J3359_11710), J3359_11865, rfbA (J3359_17235).
  UDP-L-arabinose <=> UDP-L-arabinofuranose (R09009, EC 5.4.99.9). Catalysed by UDP-galactopyranose mutase: glf.

Name of this pathway: Amino sugar and nucleotide sugar metabolism - Polaribacter cellanae
KEGG pathway pcea00520
Class: Metabolism > Glycan biosynthesis and metabolism

Modules complete in this genome
  UDP-Gal biosynthesis, Gal => UDP-Gal (M00554)
  UDP-Galf biosynthesis, UDP-Glc => UDP-Galf (M01004)
  GDP-Man biosynthesis, Fru-6P => GDP-Man (M01000)
